Pyridoxal 5'-phosphate biosynthesis in Spongiactinospora rosea

Class: Cofactor biosynthesis. Proteins placed by automatic annotation (unreviewed entries).

Member: pyridoxal 5'-phosphate synthase (glutamine hydrolyzing) (EC 4.3.3.6). Genes: pdxS (DP939_39860, A0A366LL21)
  aldehydo-D-ribose 5-phosphate + D-glyceraldehyde 3-phosphate + L-glutamine = pyridoxal 5'-phosphate + L-glutamate + phosphate + 3 H2O + H(+) [RHEA:31507]
Member: pyridoxal 5'-phosphate synthase (glutamine hydrolyzing) (EC 4.3.3.6); glutaminase (EC 3.5.1.2). Genes: pdxT (DP939_39870, A0A366LM62)
  aldehydo-D-ribose 5-phosphate + D-glyceraldehyde 3-phosphate + L-glutamine = pyridoxal 5'-phosphate + L-glutamate + phosphate + 3 H2O + H(+) [RHEA:31507]
  L-glutamine + H2O = L-glutamate + NH4(+) [RHEA:15889]
